A KEGG organism pathway
Organism: Isoptericola halotolerans (Prokaryotes > Bacteria > Actinomycetota > Isoptericola)
Derived from the reference map by orthology, which does not show that the pathway is active here.
Only part of this genome's gene assignments is listed here.

## Reaction sequence 1 (genes listed for only part of it)
(1) D-Glucose 1-phosphate => dTDP-glucose. Reaction R02328.
(2) dTDP-glucose => dTDP-4-oxo-6-deoxy-D-glucose. dTDP-glucose <=> dTDP-4-oxo-6-deoxy-D-glucose + H2O (R06513, EC 4.2.1.46). Catalysed by dTDP-glucose 4,6-dehydratase: rfbB (UQW22_09060).
(3) dTDP-4-oxo-6-deoxy-D-glucose => dTDP-4-dehydro-beta-L-rhamnose. Reaction R06514.
(4) dTDP-4-dehydro-beta-L-rhamnose => dTDP-L-rhamnose. dTDP-L-rhamnose + NADP+ <=> dTDP-4-dehydro-beta-L-rhamnose + NADPH + H+ (R02777, EC 1.1.1.133). Catalysed by dTDP-4-dehydrorhamnose reductase: rfbD (UQW22_09070).

## Further reactions
- N-Acetyl-alpha-D-glucosamine 1-phosphate => UDP-N-acetyl-alpha-D-glucosamine. UTP + N-Acetyl-alpha-D-glucosamine 1-phosphate <=> Diphosphate + UDP-N-acetyl-alpha-D-glucosamine (R00416, EC 2.7.7.23). Catalysed by bifunctional UDP-N-acetylglucosamine pyrophosphorylase / glucosamine-1-phosphate N-acetyltransferase: glmU (UQW22_09605).

Name of this pathway: O-Antigen nucleotide sugar biosynthesis - Isoptericola halotolerans
KEGG pathway iha00541
Class: Metabolism > Glycan biosynthesis and metabolism

## Modules complete in this genome
- dTDP-L-Rha biosynthesis, Glc-1P => dTDP-L-Rha (M00793)
